5-phospho-alpha-D-ribose 1-diphosphate biosynthesis in Natrinema gari JCM 14663

Class: Metabolic intermediate biosynthesis. Proteins placed by automatic annotation (unreviewed entries).

Sub-pathway: 5-phospho-alpha-D-ribose 1-diphosphate from D-ribose 5-phosphate (route I)
Step 1 of 1: ribose-phosphate diphosphokinase (EC 2.7.6.1). Genes: prs (C486_11414, L9Z133)
  D-ribose 5-phosphate + ATP = 5-phospho-alpha-D-ribose 1-diphosphate + AMP + H(+) [RHEA:15609]
